UDP-alpha-D-glucuronate biosynthesis in Oecophyllibacter saccharovorans

Class: Nucleotide-sugar biosynthesis. Proteins placed by automatic annotation (unreviewed entries).

Sub-pathway: UDP-alpha-D-glucuronate from UDP-alpha-D-glucose
Step 1 of 1: UDP-glucose 6-dehydrogenase (EC 1.1.1.22). Genes: E3202_04885 (A0A506UMC4)
  UDP-alpha-D-glucose + 2 NAD(+) + H2O = UDP-alpha-D-glucuronate + 2 NADH + 3 H(+) [RHEA:23596]
